MapMan bin: Nutrient uptake > metal homeostasis > iron > chelation-based strategy uptake > phytosiderophore biosynthesis > nicotianamine amino transferase
Species: Oryza sativa Kitaake
Database: MapMan bin assignment (PLAZA 5.0)
Identifier: 25.4.2.2.1.2
Parent bin: Nutrient uptake > metal homeostasis > iron > chelation-based strategy uptake > phytosiderophore biosynthesis

Genes assigned to this bin (1):
- OsKitaake02g137800
